# Phytohormone action > salicylic acid > biosynthesis > isochorismate synthase

Organism: Triticum turgidum
Source: MapMan bin assignment (PLAZA 5.0)

Genes assigned to this bin (2):
- TRITD5Bv1G115590
- TRITD5Av1G137650

Identifier: 11.8.1.1
Parent bin: Phytohormone action > salicylic acid > biosynthesis
